Organism: Pan troglodytes
Source: TargetScanHuman 8.0
Method: default predictions from seed matches in 3' UTRs; a lower score predicts stronger repression; sites lie in this species' sequence aligned to the human 3' UTR, and genes are matched by the human symbol

Cumulative weighted context++ score -0.4 or lower (9):
ARRDC3, CACNG2, CAMK2N1, IGIP, LRRC4C, POU3F1, RPL14, YIPF5, ZFP36L1

Score from -0.4 to -0.2 (51):
AC012215.1 AC068987.1 AC073610.5 ANKS1B BEND6 C9orf69 CALM1 CDC42EP3 CDKN1C CHD7 CIB2 CLDN22 CMIP ELF2 ETS1 EXOSC3 G3BP1 GLCCI1 GNAQ GPR135 GPR37 HMGB1 HOXC10 KCNJ6 KCNK1
KCTD1 LHX2 LOC459477 NPEPPS NR4A2 NRXN1 NXT2 PBX3 PLPP6 POC1B-GALNT4 PTMA ROCK1 RSF1 SESN3 SKP1 SYNC TAOK3 TASL TENT4B TET1 TIMM8B TRIP11 VAMP1 ZBTB20 ZMAT2
ZNF706

Score weaker than -0.2, or not scored (665):
ABHD3, AC022498.1, ACP1, ACSBG1, ACTN1, ACTN4, ACTRT3, ADAM10, ADCY5, ADGRB3, ADGRL3, ADHFE1, ADO, AFF3, AGO3, AHDC1, AKAP10, AMD1, AMMECR1, AMMECR1L, AMOTL2, ANAPC16, ANGEL2, ANK3, ANP32B,
AP5M1, APC, APPBP2, APTX, ARHGAP26, ARHGEF10L, ARIH2, ARL5A, ARNT, ASS1, ATG14, ATG7, ATP10A, ATP2A3, ATP2B4, ATP8B2, ATRN, AUTS2, B3GALT1, BACH2, BAG2, BANP, BAZ2A, BCL11B, BCLAF3,
BEAN1, BHLHB9, BIN3, BMP2, BMPR2, BNC2, BPTF, BRD4, BRF2, BRWD1, BTBD9, C10orf2, C11orf54, C12orf29, C14orf28, C16orf80, C17orf102, C2orf88, C6orf223, C7orf41, CAB39, CACNA1A, CACNA1B, CACNA1C, CACNA2D1,
CACNA2D2, CACNB4, CACUL1, CADM1, CALCR, CAMK2A, CAMK2D, CAMK4, CAPZB, CAST, CASZ1, CBLB, CBX2, CBX4, CBX6, CBX7, CCDC140, CCDC39, CCDC88A, CCDC93, CD47, CDH2, CDH4, CDK6, CDYL2,
CELF1, CELF2, CELSR1, CENPP, CEP57L1, CHDH, CHIC2, CHRM3, CKAP4, CLASP1, CLOCK, CLTC, CNBP, CNIH1, CNIH4, CNTNAP5, COL1A1, COX15, CPEB3, CREBZF, CSMD1, CSMD2, CSTF2T, CTBP2, CTC-432M15.3,
CTDSPL2, CTNNA2, CXXC4, CYP20A1, DAB2IP, DCX, DDX3X, DERL2, DGKH, DHX30, DLC1, DLGAP2, DLK1, DLX2, DMD, DMRTA2, DNAJB5, DNAJC11, DNAJC13, DNMT3A, DOCK3, DPP9, DSC3, DSE, DUSP10,
E2F7, EBF1, EDNRA, EFNB2, EI24, EIF3A, EIF4E, EIF4G3, ELAVL3, ELAVL4, ELK4, EP300, EPHA8, EPHB1, ERBB4, ERC1, ESR2, ESRP2, ESRRG, ETV1, ETV5, ETV6, EXT1, FAM114A2, FAM135B,
FAM168A, FAXC, FBXW7, FCHO2, FGF2, FGFBP3, FHIP2A, FIGN, FKBP5, FMR1, FNDC3B, FNDC5, FOCAD, FOXP2, FOXP4, FRMD3, FRMD4B, FRMPD4, FRS2, FRYL, FSTL4, FUBP1, FUT8, GABBR2, GABPB2,
GALNT1, GAN, GATAD2A, GBX2, GDE1, GDF11, GDNF, GFRA2, GGNBP2, GHR, GLG1, GLIS3, GLUL, GNA12, GNRHR, GPBP1, GPC6, GPR160, GPRIN3, GRHL3, GRIN2B, GRK5, GRM4, GRM5, GRM7,
GSE1, GSK3B, GTF2A1, HACD2, HDGF, HDGFL3, HDX, HERPUD2, HIC2, HIPK1, HIPK2, HIVEP3, HNF4A, HNRNPA1, HNRNPA3, HNRNPK, HNRNPR, HOMER1, HOOK3, HOXC13, HS3ST3B1, HS6ST1, IAH1, IFFO2, IFT20,
IGF2BP1, IGFBP4, IGSF3, IKZF3, IL6ST, INHBB, INHBC, INSYN2B, IPO7, IRAK1BP1, IRF2BPL, IRS1, ISL1, ITSN1, JAG2, JAKMIP3, JDP2, JPH4, KANK4, KAT6B, KCMF1, KCNJ12, KCNK12, KCTD20, KDM2A,
KDM2B, KDM5A, KDSR, KIAA0087, KIAA0586, KIAA1958, KIF26A, KLF13, KLF7, KLHL15, KLHL28, KLHL32, KMT2C, KPNA6, LARP1, LENG1, LGSN, LIN54, LOC107971149, LOC468188, LPGAT1, LPP, LRIG3, LRP12, LRRC40,
LSM12, LSM14B, MAFF, MAFG, MAN1A1, MAP3K7, MAP6D1, MAPK1, MAPRE1, MARCHF3, MATR3, MBNL1, MCUR1, MDGA2, MED12L, MED13L, MED14, MED26, MEF2A, MEIS1, METAP1, MEX3A, MFAP3L, MINAR1, MINDY2,
MLLT3, MSH6, MTF1, MXI1, MYCBP2, MYLK, MYPN, MYRIP, MYT1L, NAA15, NAA35, NABP1, NACC2, NALF1, NALF2, NBEAL1, NCOA1, NDE1, NDUFB9, NELFA, NEURL1B, NEUROD2, NFE2L1, NFIA, NFIB,
NFIC, NFIX, NIBAN1, NIPBL, NKAP, NKX3-1, NOL4, NPTX1, NR2C2, NR3C2, NRG2, NRN1, NRXN2, NRXN3, NSFL1C, NUDT17, NUFIP2, NUP35, NUP50, NUS1, OCIAD2, OLIG2, OMD, ONECUT2, OPCML,
OTUD7A, OTUD7B, OTULINL, OTX1, OXR1, P4HA2, PABPC1, PAK3, PAK5, PAN3, PAPOLG, PAX5, PAX6, PBX1, PCBP2, PCDH17, PCDH8, PCNP, PCYOX1, PDE9A, PDHB, PDP2, PDPK1, PDS5A, PF4,
PGR, PHAX, PHF21A, PHIP, PHKG2, PIEZO2, PITPNA, PKHD1, PKNOX1, PLCG1, PLCXD3, PLEKHA2, PLEKHA7, PLEKHA8, PLEKHO1, PLXNA4, PMEPA1, POLR3E, PP13439, PPIC, PPIL2, PPIL6, PPL, PPP1R12A, PPP2R2D,
PRPF40A, PSD3, PSMA4, PTAR1, PTBP3, PTER, PTP4A1, PTPN1, PTPN4, PTPRF, PTPRZ1, PURA, PVRL3, QTMAN, RAB10, RAB21, RAB3B, RAB3IP, RAB4A, RAD54B, RASA1, RBFOX1, RBFOX2, RBFOX3, RBMS1,
RBMS2, RBMS3, RCOR1, RETREG1, RGS19, RHOBTB2, RIMS2, RNF11, RNF115, RNF24, RNF38, RORA, RP11-1055B8.7, RPGRIP1L, RPH3A, RPIA, RPS6, RPS6KA5, RPS6KB1, RRAGC, RRAGD, RSBN1, RSRC2, RUNX1, RUNX1T1,
RYR2, SACK1F, SALL4, SATB1, SBK1, SCML4, SCN8A, SEC14L1, SEC61A1, SESTD1, SETBP1, SETD9, SF3B3, SFMBT1, SGMS1, SH3KBP1, SHC3, SHISA9, SIAH1, SIK2, SIM2, SLBP, SLC16A3, SLC17A6, SLC25A25,
SLC2A4RG, SLC7A1, SLC8A1, SLIT3, SMARCC1, SMC1A, SMCHD1, SNTB2, SNX11, SNX9, SOCS2, SOX11, SOX12, SOX2, SOX4, SOX6, SP3, SP4, SP8, SPATS2, SPPL2A, SPRYD4, SPTSSA, SRP19, SSTR2,
STAT1, STEAP2, STIM2, STK40, STN1, STON2, STOX2, STRIP1, STX16, STYX, SULF2, SUMO2, SUN2, SURF2, SYNCRIP, SYT1, SYT7, SYTL3, TACC1, TAF11, TAF1D, TASOR, TASOR2, TBX20, TCF4,
TCF7L1, TENM4, TERF2, TET2, TGIF2, THRA, THRB, THSD4, TIAL1, TIMM22, TIPARP, TMBIM6, TMEM121B, TMEM132C, TMEM257, TMEM65, TMEM67, TMEM97, TMTC4, TMX3, TNPO1, TNRC6A, TNRC6B, TNRC6C, TOB2,
TOE1, TOGARAM2, TOMM40, TOX, TP53BP2, TRAF3IP2, TRIM9, TRIO, TRMT9B, TRPC4, TSHZ1, TSPYL4, TTC28, TULP4, TXNDC15, TXNDC5, TXNL1, U2SURP, UBA6, UBASH3B, UBE2O, UBE2R2, UBE2V2, UNC13A, UNC5B,
UNC5D, UNC80, UNK, USF2, USP13, USP15, USP46, USP47, USP6, USP9X, VCP, VGLL3, VIL1, VLDLR, VPS13B, VPS36, VTI1B, WDFY3, WNT5A, WWC1, XKR4, XKR6, XPO7, XPR1, YAF2,
YBX1, YTHDC1, YWHAB, YWHAQ, ZBTB10, ZBTB18, ZBTB33, ZBTB34, ZBTB46, ZBTB5, ZBTB7A, ZDHHC20, ZDHHC23, ZEB2, ZFHX2, ZFHX3, ZFHX4, ZFP1, ZFP91, ZFX, ZFY, ZMAT3, ZMAT4, ZNF106, ZNF280C,
ZNF281, ZNF292, ZNF385A, ZNF395, ZNF410, ZNF462, ZNF608, ZNF609, ZNF618, ZNF646, ZNF703, ZNF704, ZNF804B, ZNRF1, ZSWIM6

microRNA family: miR-129 (seed UUUUUGC)
Members: ptr-miR-129 CUUUUUGCGGUCUGGGCUUGC
